glutamate degradation X

Organism: Drosophila melanogaster
Source: FlyCyc (gene list; steps from MetaCyc) (computationally predicted pathway/genome database)

Identifier: PWY-5766
Pathway class: L-glutamate Degradation
Linked pathways: L-glutamate -> L-glutamine Degradation -> L-arginine Degradation -> L-histidine Degradation -> L-proline Degradation
Expected taxonomic range: Metazoa; Archaea; Bacteria

Reactions in order:
1. NAD(P)+ + H2O + L-glutamate <=> NAD(P)H + 2-oxoglutarate + ammonium + H+ (EC 1.4.1.3; GLUTAMATE-DEHYDROGENASE-NADP+-RXN)

Genes (1): Gdh
